Solute transport > carrier-mediated transport > MFS superfamily > ATP:ADP antiporter (NTT)
Lotus japonicus, MapMan bin assignment (MapMan store resource 543)

Identifier: 24.2.2.14
Parent bin: Solute transport > carrier-mediated transport > MFS superfamily

Genes assigned to this bin (2):
- lotjagi3g1v0360100
- lotjagi3g1v0012900
